Proteasomal Pup-dependent pathway in Catellatospora methionotrophica

Class: Protein degradation. Proteins placed by automatic annotation (unreviewed entries).

Other members. Genes: prcB (Cme02nite_67300, A0A8J3LCJ0), psmA (Cme02nite_67310, A0A8J3LMP9), pup (Cme02nite_67280, A0A8J3LN70), pafA (Cme02nite_67330, A0A8J3PKF1)
